Organism: Neoaquamicrobium microcysteis. Proteins placed by automatic annotation (unreviewed entries).

Sub-pathway: carbamoyl phosphate from L-arginine
Step 1 of 2: arginine deiminase (EC 3.5.3.6). Genes: arcA (FY036_22110, A0A5D4GNL8)
  L-arginine + H2O = L-citrulline + NH4(+) [RHEA:19597]

Pathway: L-arginine degradation via ADI pathway (amino-acid degradation) in Neoaquamicrobium microcysteis.
